A KEGG organism pathway
Organism: Schizosaccharomyces osmophilus (fission yeast) (Eukaryotes > Fungi > Ascomycetes > Schizosaccharomycetes)
The steps and any description are KEGG's general ones. This genome's genes are matched to them by orthology.
Only part of this genome's gene assignments is listed here.

Reaction sequence 1:
1) L-Glutamine => Carbamoyl phosphate. 2 ATP + L-Glutamine + HCO3- + H2O <=> 2 ADP + Orthophosphate + L-Glutamate + Carbamoyl phosphate (R00575, EC 6.3.5.5). Catalysed by carbamoyl-phosphate synthase large subunit: arg4 (SOMG_00468); carbamoyl-phosphate synthase small subunit: arg5 (SOMG_00442); carbamoyl-phosphate synthase / aspartate carbamoyltransferase: ura1 (SOMG_01656).
2) Carbamoyl phosphate => N-Carbamoyl-L-aspartate. Carbamoyl phosphate + L-Aspartate <=> Orthophosphate + N-Carbamoyl-L-aspartate (R01397, EC 2.1.3.2). Catalysed by carbamoyl-phosphate synthase / aspartate carbamoyltransferase: ura1.
3) N-Carbamoyl-L-aspartate <=> (S)-Dihydroorotate. (S)-Dihydroorotate + H2O <=> N-Carbamoyl-L-aspartate (R01993, EC 3.5.2.3). Catalysed by dihydroorotase: ura2 (SOMG_02882).
4) (S)-Dihydroorotate <=> Orotate. (S)-Dihydroorotate + Quinone <=> Orotate + Hydroquinone (R01868, EC 1.3.5.2). Catalysed by dihydroorotate dehydrogenase: ura3 (SOMG_01923).
5) Orotate + 5-Phospho-alpha-D-ribose 1-diphosphate <=> Orotidine 5'-phosphate. Orotidine 5'-phosphate + Diphosphate <=> Orotate + 5-Phospho-alpha-D-ribose 1-diphosphate (R01870, EC 2.4.2.10). Catalysed by orotate phosphoribosyltransferase: ura5 (SOMG_01317).
6) Orotidine 5'-phosphate => UMP. Orotidine 5'-phosphate <=> UMP + CO2 (R00965, EC 4.1.1.23). Catalysed by orotidine-5'-phosphate decarboxylase: ura4 (SOMG_02538).

Reaction sequence 2:
1) UDP => dUDP. dUDP + Thioredoxin disulfide + H2O <=> Thioredoxin + UDP (R02018, EC 1.17.4.1). Catalysed by ribonucleoside-diphosphate reductase subunit M1: cdc22 (SOMG_04733); ribonucleoside-diphosphate reductase subunit M2: suc22 (SOMG_00617).
2) dUDP <=> dUTP. ATP + dUDP <=> ADP + dUTP (R02331, EC 2.7.4.6). Catalysed by nucleoside-diphosphate kinase: ndk1 (SOMG_03406).
3) dUTP => dUMP. dUTP + H2O <=> dUMP + Diphosphate (R02100, EC 3.6.1.23). Catalysed by dUTP diphosphatase: dut1 (SOMG_05104).
4) dUMP => dTMP. dUMP + 5,10-Methylenetetrahydrofolate <=> Dihydrofolate + dTMP (R02101, EC 2.1.1.45). Catalysed by thymidylate synthase: hal3 (SOMG_03056).
5) dTMP => dTDP. ATP + dTMP <=> ADP + dTDP (R02094, EC 2.7.4.9). Catalysed by dTMP kinase: tmp1 (SOMG_04103).
6) dTDP <=> dTTP. ATP + dTDP <=> ADP + dTTP (R02093, EC 2.7.4.6). Catalysed by nucleoside-diphosphate kinase: ndk1.

Reaction sequence 3:
1) UMP <=> UDP. ATP + UMP <=> ADP + UDP (R00158, EC 2.7.4.14). Catalysed by UMP-CMP kinase: ura6 (SOMG_03013).
2) UDP <=> UTP. ATP + UDP <=> ADP + UTP (R00156, EC 2.7.4.6). Catalysed by nucleoside-diphosphate kinase: ndk1.
3) UTP => CTP. ATP + UTP + Ammonia <=> ADP + Orthophosphate + CTP (R00571, EC 6.3.4.2). Catalysed by CTP synthase: cts1 (SOMG_01848). Alternatively: ATP + UTP + L-Glutamine + H2O <=> ADP + Orthophosphate + CTP + L-Glutamate (R00573, EC 6.3.4.2). Catalysed by CTP synthase: cts1.
4) CTP <=> CDP. ATP + CDP <=> ADP + CTP (R00570, EC 2.7.4.6). Catalysed by nucleoside-diphosphate kinase: ndk1.

Reaction sequence 4:
1) ADP => dADP. dADP + Thioredoxin disulfide + H2O <=> Thioredoxin + ADP (R02017, EC 1.17.4.1). Catalysed by ribonucleoside-diphosphate reductase subunit M1: cdc22; ribonucleoside-diphosphate reductase subunit M2: suc22.
2) dADP => dATP. ATP + dADP <=> ADP + dATP (R01137, EC 2.7.4.6). Catalysed by nucleoside-diphosphate kinase: ndk1.
3) New starting compound: GDP => dGDP. dGDP + Thioredoxin disulfide + H2O <=> GDP + Thioredoxin (R02019, EC 1.17.4.1). Catalysed by ribonucleoside-diphosphate reductase subunit M1: cdc22; ribonucleoside-diphosphate reductase subunit M2: suc22.
4) dGDP => dGTP. ATP + dGDP <=> ADP + dGTP (R01857, EC 2.7.4.6). Catalysed by nucleoside-diphosphate kinase: ndk1.
5) New starting compound: CDP => dCDP. dCDP + Thioredoxin disulfide + H2O <=> Thioredoxin + CDP (R02024, EC 1.17.4.1). Catalysed by ribonucleoside-diphosphate reductase subunit M1: cdc22; ribonucleoside-diphosphate reductase subunit M2: suc22.
6) dCDP <=> dCTP. ATP + dCDP <=> ADP + dCTP (R02326, EC 2.7.4.6). Catalysed by nucleoside-diphosphate kinase: ndk1.
7) New starting compound: UDP => dUDP. Reaction R02018 (cdc22, suc22), as in step 1 of reaction sequence 2.
8) dUDP <=> dUTP. Reaction R02331 (ndk1), as in step 2 of reaction sequence 2.

Further reactions:
- Uracil => UMP. UMP + Diphosphate <=> Uracil + 5-Phospho-alpha-D-ribose 1-diphosphate (R00966, EC 2.4.2.9). Catalysed by uracil phosphoribosyltransferase: urg2 (SOMG_00824), uck2 (SOMG_00829), SOMG_03516.
- Uridine => UMP. ATP + Uridine <=> ADP + UMP (R00964, EC 2.7.1.48). Catalysed by uridine kinase: urk1 (SOMG_04798).
- Uridine => UMP. UTP + Uridine <=> UDP + UMP (R00967). Catalysed by uridine kinase: urk1.
- Uridine => UMP. GTP + Uridine <=> GDP + UMP (R00968, EC 2.7.1.48). Catalysed by uridine kinase: urk1.
- Uridine => UMP. ITP + Uridine <=> IDP + UMP (R00970). Catalysed by uridine kinase: urk1.
- Uridine => UMP. dGTP + Uridine <=> dGDP + UMP (R01880). Catalysed by uridine kinase: urk1.
- Uridine => UMP. dTTP + Uridine <=> dTDP + UMP (R02097). Catalysed by uridine kinase: urk1.
- Uridine => UMP. dCTP + Uridine <=> dCDP + UMP (R02327). Catalysed by uridine kinase: urk1.
- Uridine => UMP. dUTP + Uridine <=> dUDP + UMP (R02332). Catalysed by uridine kinase: urk1.
- UDP => UMP. UDP + H2O <=> UMP + Orthophosphate (R00155, EC 3.6.1.5). Catalysed by Golgi apyrase: ynd1 (SOMG_04826).
- dUMP => dUDP. ATP + dUMP <=> ADP + dUDP (R02098, EC 2.7.4.9). Catalysed by dTMP kinase: tmp1.
- dUMP => Deoxyuridine. dUMP + H2O <=> Deoxyuridine + Orthophosphate (R02102, EC 3.1.3.89). Catalysed by 5'-deoxynucleotidase: hdd1 (SOMG_04235).
- dTMP => Thymidine. dTMP + H2O <=> Thymidine + Orthophosphate (R01569, EC 3.1.3.89). Catalysed by 5'-deoxynucleotidase: hdd1.
- dTDP => dTMP. dTDP + H2O <=> dTMP + Orthophosphate (R02092, EC 3.6.1.5). Catalysed by Golgi apyrase: ynd1.
- dTTP => dTDP. dTTP + H2O <=> dTDP + Orthophosphate (R02095, EC 3.6.1.5). Catalysed by Golgi apyrase: ynd1.
- UTP => UDP. UTP + H2O <=> UDP + Orthophosphate (R00159, EC 3.6.1.5). Catalysed by Golgi apyrase: ynd1.
- Cytidine => CMP. ATP + Cytidine <=> ADP + CMP (R00513, EC 2.7.1.48). Catalysed by uridine kinase: urk1.
- Cytidine => CMP. UTP + Cytidine <=> UDP + CMP (R00516). Catalysed by uridine kinase: urk1.
- CMP <=> CDP. ATP + CMP <=> ADP + CDP (R00512, EC 2.7.4.14). Catalysed by UMP-CMP kinase: ura6.
- CDP => CMP. CDP + H2O <=> CMP + Orthophosphate (R00514, EC 3.6.1.5). Catalysed by Golgi apyrase: ynd1.
- dCMP => dUMP. dCMP + H2O <=> dUMP + Ammonia (R01663, EC 3.5.4.12). Catalysed by dCMP deaminase: dcd1 (SOMG_00135).
- dCMP => Deoxycytidine. dCMP + H2O <=> Deoxycytidine + Orthophosphate (R01664, EC 3.1.3.89). Catalysed by 5'-deoxynucleotidase: hdd1.
- dCMP <=> dCDP. ATP + dCMP <=> ADP + dCDP (R01665, EC 2.7.4.14). Catalysed by UMP-CMP kinase: ura6.
- 2'-Deoxy-5-hydroxymethylcytidine-5'-diphosphate => 2'-Deoxy-5-hydroxymethylcytidine-5'-triphosphate. 2'-Deoxy-5-hydroxymethylcytidine-5'-diphosphate + ATP <=> 2'-Deoxy-5-hydroxymethylcytidine-5'-triphosphate + ADP (R00139, EC 2.7.4.6). Catalysed by nucleoside-diphosphate kinase: ndk1.
- Deoxycytidine => Deoxyuridine. Deoxycytidine + H2O <=> Deoxyuridine + Ammonia (R02485, EC 3.5.4.5). Catalysed by cytidine deaminase: cdd1 (SOMG_04564).
- Cytidine => CMP. GTP + Cytidine <=> GDP + CMP (R00517, EC 2.7.1.48). Catalysed by uridine kinase: urk1.
- Cytidine => CMP. dATP + Cytidine <=> dADP + CMP (R01548). Catalysed by uridine kinase: urk1.
- Cytidine => Uridine. Cytidine + H2O <=> Uridine + Ammonia (R01878, EC 3.5.4.5). Catalysed by cytidine deaminase: cdd1.
- Cytidine => CMP. dGTP + Cytidine <=> dGDP + CMP (R02091). Catalysed by uridine kinase: urk1.
- Cytidine => CMP. dCTP + Cytidine <=> dCDP + CMP (R02371). Catalysed by uridine kinase: urk1.
- Cytidine => CMP. dUTP + Cytidine <=> dUDP + CMP (R02372). Catalysed by uridine kinase: urk1.
- CTP => CDP. CTP + H2O <=> CDP + Orthophosphate (R00569, EC 3.6.1.5). Catalysed by Golgi apyrase: ynd1.

The pathway described above: Pyrimidine metabolism - Schizosaccharomyces osmophilus (fission yeast)
KEGG pathway som00240
Class: Metabolism > Nucleotide metabolism

Modules complete in this genome:
- De novo pyrimidine biosynthesis, glutamine (+ PRPP) => UMP (M00051)
- Pyrimidine ribonucleotide biosynthesis, UMP => UDP/UTP,CDP/CTP (M00052)
- Deoxyribonucleotide biosynthesis, ADP/GDP/CDP/UDP => dATP/dGTP/dCTP/dUTP (M00053)
- Pyrimidine deoxyribonucleotide biosynthesis, UDP => dTTP (M00938)
